# Mycolic acid biosynthesis - Geobacillus genomosp. 3
KEGG pathway gjf00074
Organism: Geobacillus genomosp. 3 (Prokaryotes > Bacteria > Bacilli > Geobacillus)
Derived from the reference map by orthology, which does not show that the pathway is active here.
Class: Metabolism > Lipid metabolism

Mycolic acids are alpha-alkyl, beta-hydroxy long-chain fatty acids, which are essential components of the cell walls of mycobacteria and related bacteria such as Nocardia and Rhodococcus. The structures of mycolic acids are composed of a meromycolic chain and an alpha-branch. Functional groups and carbon chain lengths vary depending on the genus, species and strain levels of bacteria. Corynebacteria also synthesize mycolic acids, called corynomycolic acids, which are shorter and less modified than mycobacterial mycolic acids. In mycobacteria, the biosynthetic pathway starts with de novo synthesis and elongation of fatty acids by FAS I and FAS II, respectively. FAS II products undergo further elongation, desaturation and modification to produce meromycolic acids, while carboxylation of very-long-chain acyl-CoA further elongated by FAS I yields carboxyacyl-CoA (alpha-branch). Mycolic beta-ketoester formed by condensation of the activated meromycolic chain and the carboxylated acyl chain, upon reduction, leads to the mature mycolate, TMM (trehalose monomycolate). Mycolyltransferase (Ag85) then catalyzes the transfer of a mycolate from TMM to the cell wall arabinogalactan and to other TMMs to form mAGP and TDM (trehalose dimycolate), respectively.

## Reactions
- Malonyl-CoA + Acyl-carrier protein => Malonyl-[acyl-carrier protein]. Malonyl-CoA + Acyl-carrier protein <=> CoA + Malonyl-[acyl-carrier protein] (R01626, EC 2.3.1.39). Catalysed by [acyl-carrier-protein] S-malonyltransferase: M493_06040.
- Apo-[acyl-carrier protein] => Acyl-carrier protein. CoA + Apo-[acyl-carrier protein] <=> Adenosine 3',5'-bisphosphate + Acyl-carrier protein (R01625, EC 2.7.8.7). Catalysed by holo-[acyl-carrier protein] synthase: M493_01410.

## Other genes on the map
- M493_06050: acyl carrier protein [K02078]
